Peptidoglycan biosynthesis in Kushneria avicenniae

Class: Cell wall biogenesis. Proteins placed by automatic annotation (unreviewed entries).

Member: D-alanine--D-alanine ligase (EC 6.3.2.4). Genes: ddl (SAMN05421848_1495, A0A1I1JF48)
  2 D-alanine + ATP = D-alanyl-D-alanine + ADP + phosphate + H(+) [RHEA:11224]
Member: UDP-N-acetylmuramate dehydrogenase (EC 1.3.1.98). Genes: murB (SAMN05421848_0311, A0A1I1FXV6)
  UDP-N-acetyl-alpha-D-muramate + NADP(+) = UDP-N-acetyl-3-O-(1-carboxyvinyl)-alpha-D-glucosamine + NADPH + H(+) [RHEA:12248]
Member: glutamate racemase (EC 5.1.1.3). Genes: murI (SAMN05421848_3150, A0A1I1MTI0)
  L-glutamate = D-glutamate [RHEA:12813]
Member: UDP-N-acetylmuramoyl-L-alanine--D-glutamate ligase (EC 6.3.2.9). Genes: murD (SAMN05421848_2805, A0A1I1M5B1)
  UDP-N-acetyl-alpha-D-muramoyl-L-alanine + D-glutamate + ATP = UDP-N-acetyl-alpha-D-muramoyl-L-alanyl-D-glutamate + ADP + phosphate + H(+) [RHEA:16429]
Member: UDP-N-acetylglucosamine 1-carboxyvinyltransferase (EC 2.5.1.7). Genes: murA (SAMN05421848_2828, A0A1I1MEI6)
  phosphoenolpyruvate + UDP-N-acetyl-alpha-D-glucosamine = UDP-N-acetyl-3-O-(1-carboxyvinyl)-alpha-D-glucosamine + phosphate [RHEA:18681]
Member: UDP-N-acetylmuramate--L-alanine ligase (EC 6.3.2.8). Genes: murC (SAMN05421848_2802, A0A1I1MD94)
  UDP-N-acetyl-alpha-D-muramate + L-alanine + ATP = UDP-N-acetyl-alpha-D-muramoyl-L-alanine + ADP + phosphate + H(+) [RHEA:23372]
Member: UDP-N-acetylmuramoyl-L-alanyl-D-glutamate--2,6-diaminopimelate ligase (EC 6.3.2.13). Genes: murE (SAMN05421848_2808, A0A1I1M692)
  UDP-N-acetyl-alpha-D-muramoyl-L-alanyl-D-glutamate + meso-2,6-diaminopimelate + ATP = UDP-N-acetyl-alpha-D-muramoyl-L-alanyl-gamma-D-glutamyl-meso-2,6-diaminopimelate + ADP + phosphate + H(+) [RHEA:23676]
Member: peptidoglycan glycosyltransferase (EC 2.4.99.28). Genes: mrdB (SAMN05421848_0357, A0A1I1FZL7), SAMN05421848_0922 (A0A1I1I8C1), mtgA (SAMN05421848_1912, A0A1I1KLW6), ftsW (SAMN05421848_2804, A0A1I1M7C1)
  [GlcNAc-(1->4)-Mur2Ac(oyl-L-Ala-gamma-D-Glu-L-Lys-D-Ala-D-Ala)](n)-di-trans,octa-cis-undecaprenyl diphosphate + beta-D-GlcNAc-(1->4)-Mur2Ac(oyl-L-Ala-gamma-D-Glu-L-Lys-D-Ala-D-Ala)-di-trans,octa-cis-undecaprenyl diphosphate = [GlcNAc-(1->4)-Mur2Ac(oyl-L-Ala-gamma-D-Glu-L-Lys-D-Ala-D-Ala)](n+1)-di-trans,octa-cis-undecaprenyl diphosphate + di-trans,octa-cis-undecaprenyl diphosphate + H(+) [RHEA:23708]
Member: UDP-N-acetylmuramoyl-tripeptide--D-alanyl-D-alanine ligase (EC 6.3.2.10). Genes: murF (SAMN05421848_2807, A0A1I1MGM7)
  D-alanyl-D-alanine + UDP-N-acetyl-alpha-D-muramoyl-L-alanyl-gamma-D-glutamyl-meso-2,6-diaminopimelate + ATP = UDP-N-acetyl-alpha-D-muramoyl-L-alanyl-gamma-D-glutamyl-meso-2,6-diaminopimeloyl-D-alanyl-D-alanine + ADP + phosphate + H(+) [RHEA:28374]
Member: phospho-N-acetylmuramoyl-pentapeptide-transferase (EC 2.7.8.13). Genes: mraY (SAMN05421848_2806, A0A1I1M5D1)
  UDP-N-acetyl-alpha-D-muramoyl-L-alanyl-gamma-D-glutamyl-meso-2,6-diaminopimeloyl-D-alanyl-D-alanine + di-trans,octa-cis-undecaprenyl phosphate = di-trans,octa-cis-undecaprenyl diphospho-N-acetyl-alpha-D-muramoyl-L-alanyl-D-glutamyl-meso-2,6-diaminopimeloyl-D-alanyl-D-alanine + UMP [RHEA:28386]
Member: undecaprenyldiphospho-muramoylpentapeptide beta-N-acetylglucosaminyltransferase (EC 2.4.1.227). Genes: murG (SAMN05421848_2803, A0A1I1M6H9)
  di-trans,octa-cis-undecaprenyl diphospho-N-acetyl-alpha-D-muramoyl-L-alanyl-D-glutamyl-meso-2,6-diaminopimeloyl-D-alanyl-D-alanine + UDP-N-acetyl-alpha-D-glucosamine = di-trans,octa-cis-undecaprenyl diphospho-[N-acetyl-alpha-D-glucosaminyl-(1->4)]-N-acetyl-alpha-D-muramoyl-L-alanyl-D-glutamyl-meso-2,6-diaminopimeloyl-D-alanyl-D-alanine + UDP + H(+) [RHEA:31227]
Other members. Genes: mrdA (SAMN05421848_0358, A0A1I1FZQ3), SAMN05421848_0354 (A0A1I1G0C3), murJ (SAMN05421848_2710, A0A1I1LU10), ftsI (SAMN05421848_2809, A0A1I1M5I4)
